Organism: Actinidia chinensis
Source: MapMan bin assignment (PLAZA 5.0)

Genes assigned to this bin (3):
- Actinidia12383
- Actinidia35728
- Actinidia39356

MapMan bin: Cell wall organisation > callose > regulatory beta-1,3 glucanase (pdBG)
Identifier: 21.7.2
Parent bin: Cell wall organisation > callose
